# Cell cycle organisation > mitosis and meiosis > sister chromatid separation > spindle assembly checkpoint machinery > checkpoint protein (MAD3/BUBR1)

Organism: Helianthus annuus
Source: MapMan bin assignment (PLAZA 5.0)

Genes assigned to this bin (2):
- HanXRQChr14g0427951
- HanXRQChr14g0459411

Identifier: 13.3.4.5.5
Parent bin: Cell cycle organisation > mitosis and meiosis > sister chromatid separation > spindle assembly checkpoint machinery
